# Chromatin organisation > post-translational histone modification > PRC1 bifunctional histone ubiquitination and methylation reader complex > associated factors > methylation reader (SHL/EBS)

Organism: Erigeron canadensis
Source: MapMan bin assignment (PLAZA 5.0)

Genes assigned to this bin (4):
- ECA236G4420
- ECA234G2745
- ECA236G1623
- ECA248G0912

Identifier: 12.3.6.2.1
Parent bin: Chromatin organisation > post-translational histone modification > PRC1 bifunctional histone ubiquitination and methylation reader complex > associated factors
